Nutrient uptake > metal homeostasis > iron
Oryza alta, MapMan bin assignment (PLAZA 5.0)

Identifier: 25.4.2
Parent bin: Nutrient uptake > metal homeostasis
Child terms with annotated genes: Nutrient uptake > metal homeostasis > iron > regulation (28); Nutrient uptake > metal homeostasis > iron > chelation-based strategy uptake (51); Nutrient uptake > metal homeostasis > iron > iron storage (13); Nutrient uptake > metal homeostasis > iron > long-distance iron transport (13)

Nutrient uptake > metal homeostasis > iron > regulation (28):
- GWHGAZTO001320
- GWHGAZTO006965
- GWHGAZTO007252
- GWHGAZTO012657
- GWHGAZTO016018
- GWHGAZTO016286
- GWHGAZTO022916
- GWHGAZTO024302
- GWHGAZTO025938
- GWHGAZTO026454
- GWHGAZTO035169
- GWHGAZTO036045
- GWHGAZTO044388
- GWHGAZTO045153
- GWHGAZTO046641
- GWHGAZTO056830
- GWHGAZTO059304
- GWHGAZTO059582
- GWHGAZTO064700
- GWHGAZTO067818
- GWHGAZTO068017
- GWHGAZTO072229
- GWHGAZTO075883
- GWHGAZTO084094
- GWHGAZTO084986
- GWHGAZTO091890
- GWHGAZTO092670
- GWHGAZTO093496

Nutrient uptake > metal homeostasis > iron > chelation-based strategy uptake (51):
GWHGAZTO058112 GWHGAZTO080212 GWHGAZTO040406 GWHGAZTO078942 GWHGAZTO032080 GWHGAZTO030717 GWHGAZTO094245 GWHGAZTO068015 GWHGAZTO070567 GWHGAZTO080213 GWHGAZTO030720 GWHGAZTO019802 GWHGAZTO042221 GWHGAZTO038079 GWHGAZTO023653 GWHGAZTO033558 GWHGAZTO018938 GWHGAZTO030560 GWHGAZTO071463 GWHGAZTO046064 GWHGAZTO071461 GWHGAZTO029249 GWHGAZTO082571 GWHGAZTO023654 GWHGAZTO081056
GWHGAZTO089887 GWHGAZTO064439 GWHGAZTO080216 GWHGAZTO071322 GWHGAZTO073834 GWHGAZTO080367 GWHGAZTO093155 GWHGAZTO073836 GWHGAZTO031366 GWHGAZTO030561 GWHGAZTO016263 GWHGAZTO030559 GWHGAZTO005777 GWHGAZTO029256 GWHGAZTO073835 GWHGAZTO019799 GWHGAZTO054118 GWHGAZTO068014 GWHGAZTO080362 GWHGAZTO016264 GWHGAZTO047582 GWHGAZTO081314 GWHGAZTO082572 GWHGAZTO078940 GWHGAZTO022989
GWHGAZTO019653

Nutrient uptake > metal homeostasis > iron > iron storage (13):
GWHGAZTO010094, GWHGAZTO013309, GWHGAZTO016901, GWHGAZTO029967, GWHGAZTO029969, GWHGAZTO039731, GWHGAZTO051223, GWHGAZTO062333, GWHGAZTO065310, GWHGAZTO068641, GWHGAZTO079646, GWHGAZTO088526, GWHGAZTO097653

Nutrient uptake > metal homeostasis > iron > long-distance iron transport (13):
GWHGAZTO058960, GWHGAZTO082924, GWHGAZTO010477, GWHGAZTO071641, GWHGAZTO022801, GWHGAZTO033971, GWHGAZTO001191, GWHGAZTO062668, GWHGAZTO039311, GWHGAZTO088019, GWHGAZTO019980, GWHGAZTO082923, GWHGAZTO007442
